# Ascl2
Organism: Rattus norvegicus (translated from human by orthology)
Evidence: text mining, prediction, high-throughput screens or automatic expansion of pathway diagrams; not curated as such by hand
Identifier: P19360
Protein name: Achaete-scute homolog 2

Text-mined or predicted regulation:
- Hand1 (Heart- and neural crest derivatives-expressed protein 1) induces transcription of Ascl2 [GEREDB; PMID 10611232]
- Ncor1 induces transcription of Ascl2 [ExTRI; PMID 16024779]
- Transcription factors without a cited paper, each regulates transcription of Ascl2: E2f4, Egr1, Tfap2c [PAZAR, DoRothEA confidence D]; Foxa1 [ARACNe-GTEx, PAZAR, DoRothEA confidence D]; Mbd2, Setdb1, Zhx2 [ReMap, DoRothEA confidence D]